MapMan bin: Protein biosynthesis > translation elongation > eEF5 poly-P/G elongation factor activity > regulatory eEF5 hypusination > deoxyhypusine hydroxylase
Species: Capsicum annuum
Database: MapMan bin assignment (PLAZA 5.0)
Identifier: 17.5.3.2.2
Parent bin: Protein biosynthesis > translation elongation > eEF5 poly-P/G elongation factor activity > regulatory eEF5 hypusination

Genes assigned to this bin (1):
- CAN.G572.12
